# Flagellar assembly - Owenweeksia hongkongensis
KEGG pathway oho02040
Organism: Owenweeksia hongkongensis (Prokaryotes > Bacteria > Bacteroidota > Owenweeksia)
The steps and any description are KEGG's general ones. This genome's genes are matched to them by orthology.
Class: Cellular Processes > Cell motility

## Genes
Oweho_1518: RNA polymerase sigma factor, sigma-70 family [K03086]
Oweho_2205: RNA polymerase sigma-54 factor [K03092]
